DNA replication in Kushneria phosphatilytica

Class: Genetic information processing. Proteins placed by automatic annotation (unreviewed entries).

Member: ribonucleoside-diphosphate reductase (EC 1.17.4.1). Genes: FY550_15120 (A0A1S1NT84), FY550_15115 (A0A1S1NWF7), FY550_03085 (A0A5C0ZW40)
  a 2'-deoxyribonucleoside 5'-diphosphate + [thioredoxin]-disulfide + H2O = a ribonucleoside 5'-diphosphate + [thioredoxin]-dithiol [RHEA:23252]
